Organism: Thermasporomyces composti. Proteins placed by automatic annotation (unreviewed entries).

Sub-pathway: iminoaspartate from L-aspartate (oxidase route)
Step 1 of 1: L-aspartate oxidase (EC 1.4.3.16). Genes: DFJ64_0397 (A0A3D9UZU3)
  L-aspartate + O2 = iminosuccinate + H2O2 [RHEA:25876]

Sub-pathway: nicotinate D-ribonucleotide from nicotinate
Step 1 of 1: nicotinate phosphoribosyltransferase (EC 6.3.4.21). Genes: DFJ64_3090 (A0A3D9VHH4)
  5-phospho-alpha-D-ribose 1-diphosphate + nicotinate + ATP + H2O = nicotinate beta-D-ribonucleotide + ADP + phosphate + diphosphate [RHEA:36163]

Sub-pathway: quinolinate from iminoaspartate
Step 1 of 1: quinolinate synthase (EC 2.5.1.72). Genes: nadA (DFJ64_0398, A0A3D9V0M0)
  iminosuccinate + dihydroxyacetone phosphate = quinolinate + phosphate + 2 H2O + H(+) [RHEA:25888]

Sub-pathway: nicotinate D-ribonucleotide from quinolinate
Step 1 of 1: nicotinate-nucleotide diphosphorylase (carboxylating) (EC 2.4.2.19). Genes: DFJ64_0396 (A0A3D9V0I2)
  nicotinate beta-D-ribonucleotide + CO2 + diphosphate = quinolinate + 5-phospho-alpha-D-ribose 1-diphosphate + 2 H(+) [RHEA:12733]

Sub-pathway: deamido-NAD(+) from nicotinate D-ribonucleotide
Step 1 of 1: nicotinate-nucleotide adenylyltransferase (EC 2.7.7.18). Genes: nadD (DFJ64_0715, A0A3D9V1E5)
  nicotinate beta-D-ribonucleotide + ATP + H(+) = deamido-NAD(+) + diphosphate [RHEA:22860]

Sub-pathway: NAD(+) from deamido-NAD(+) (L-Gln route)
Step 1 of 1: NAD(+) synthase (glutamine-hydrolyzing) (EC 6.3.5.1). Genes: nadE (DFJ64_0321, A0A3D9V9X5)
  deamido-NAD(+) + L-glutamine + ATP + H2O = L-glutamate + AMP + diphosphate + NAD(+) + H(+) [RHEA:24384]

Pathway: NAD(+) biosynthesis (cofactor biosynthesis) in Thermasporomyces composti.
